A KEGG organism pathway
Organism: Candidatus Kuenenia stuttgartensis (Prokaryotes > Bacteria > Planctomycetota > Kuenenia)
Derived from the reference map by orthology, which does not show that the pathway is active here.
Only part of this genome's gene assignments is listed here.

Genes:
- lig (KSMBR1_2858): strongly similar to DNA ligase [K01972; EC 6.5.1.2]
- polA (KSMBR1_1995): stongly similair to DNA polymerase I [K02335; EC 2.7.7.7]
- pcrA (KSMBR1_1942): strongly similar to ATP-dependent DNA helicase [K03657; EC 5.6.2.4]
- uvrA_1 (KSMBR1_2164): excinuclease ABC subunit A [K03701]
- uvrA_2 (KSMBR1_3292): excinuclease ABC subunit A [K03701]
- uvrB (KSMBR1_1866): excinuclease ABC subunit B [K03702]
- uvrC (KSMBR1_3266): excinuclease ABC subunit C [K03703]
- mfd (KSMBR1_1093): hypothetical protein [K03723; EC 5.6.2.4]

This pathway is Nucleotide excision repair - Candidatus Kuenenia stuttgartensis.
KEGG pathway kst03420
Class: Genetic Information Processing > Replication and repair

Nucleotide excision repair (NER) is a mechanism to recognize and repair bulky DNA damage caused by compounds, environmental carcinogens, and exposure to UV-light. In humans hereditary defects in the NER pathway are linked to at least three diseases: xeroderma pigmentosum (XP), Cockayne syndrome (CS), and trichothiodystrophy (TTD). The repair of damaged DNA involves at least 30 polypeptides within two different sub-pathways of NER known as transcription-coupled repair (TCR-NER) and global genome repair (GGR-NER). TCR refers to the expedited repair of lesions located in the actively transcribed strand of genes by RNA polymerase II (RNAP II). In GGR-NER the first step of damage recognition involves XPC-hHR23B complex together with XPE complex (in prokaryotes, uvrAB complex). The following steps of GGR-NER and TCR-NER are similar.
